Protein homeostasis > proteolysis > serine-type peptidase activities > S8-class protease (subtilisin) families > protease (SBT1)
Calamus simplicifolius, MapMan bin assignment (PLAZA 5.0)

Identifier: 19.4.2.1.1
Parent bin: Protein homeostasis > proteolysis > serine-type peptidase activities > S8-class protease (subtilisin) families

Genes assigned to this bin (11):
CALSI_Maker00014700, CALSI_Maker00038982, CALSI_Maker00023075, CALSI_Maker00029380, CALSI_Maker00005687, CALSI_Maker00016119, CALSI_Maker00012248, CALSI_Maker00023640, CALSI_Maker00001710, CALSI_Maker00005997, CALSI_Maker00033431
